Sesquiterpenoid and triterpenoid biosynthesis - Nannocystis punicea
KEGG pathway nann00909
Organism: Nannocystis punicea (Prokaryotes > Bacteria > Myxococcota > Nannocystis)
Projected from a reference pathway through KEGG orthologs, so not all of it need apply to this organism.
Class: Metabolism > Metabolism of terpenoids and polyketides

Sesquiterpenoids (C15 terpenoids) are a group of terpenoids consisting of three isoprene units. They are derive from farnesyl diphosphate (FPP) and can be cyclized to produce various skeletal structures. Sesquiterpenoid biosynthesis begins with the loss of diphosphate from FPP under the action of sesquiterpene synthesis enzymes, generating an allylic cation that is highly susceptible to intramolecular attacks. Cyclization of the farnesyl cation may take place onto either of the remaining double bonds with the result that 6-, 10-, or 11-membered rings may be formed. Many sesquiterpenoids have been isolated from plants, fungi, marine organisms, and Streptomyces species. This map shows a few examples of acyclic and cyclic sesquiterpenoids.

Reactions:
trans,trans-Farnesyl diphosphate => (1E,4S,5E,7R)-Germacra-1(10),5-dien-11-ol. trans,trans-Farnesyl diphosphate + H2O <=> (1E,4S,5E,7R)-Germacra-1(10),5-dien-11-ol + Diphosphate (R07647, EC 4.2.3.22). Catalysed by germacradienol/geosmin synthase: O0S08_24410, O0S08_35550.
(1E,4S,5E,7R)-Germacra-1(10),5-dien-11-ol => Geosmin. (1E,4S,5E,7R)-Germacra-1(10),5-dien-11-ol + H2O <=> Geosmin + Acetone (R09487, EC 4.1.99.16). Catalysed by germacradienol/geosmin synthase: O0S08_24410, O0S08_35550.
trans,trans-Farnesyl diphosphate => (-)-Germacrene D. trans,trans-Farnesyl diphosphate <=> (-)-Germacrene D + Diphosphate (R07648, EC 4.2.3.75). Catalysed by germacradienol/geosmin synthase: O0S08_24410, O0S08_35550.
